A KEGG organism pathway
Organism: Pseudomonas denitrificans (nom. rej.) (Prokaryotes > Bacteria > other Gammaproteobacteria > Halopseudomonas)
Genes are placed on KEGG's reference pathway by orthology. The organism may not use every step.

Reactions
  Benzoyl phosphate => Benzoate. Benzoyl phosphate + H2O <=> Benzoate + Orthophosphate (R01421, EC 3.6.1.7). Catalysed by acylphosphatase: F1C79_16220.
  Vanillate => 3,4-Dihydroxybenzoate. Vanillate + Oxygen + NADH + H+ <=> 3,4-Dihydroxybenzoate + NAD+ + H2O + Formaldehyde (R05274, EC 1.14.13.82). Catalysed by vanillate monooxygenase ferredoxin subunit: F1C79_12090.
  Phenol => 4-Hydroxybenzoate. 4-Hydroxybenzoate <=> Phenol + CO2 (R01238, EC 4.1.1.61). Catalysed by flavin prenyltransferase: F1C79_29385.
  Crotonoyl-CoA => (S)-3-Hydroxybutanoyl-CoA. (S)-3-Hydroxybutanoyl-CoA <=> Crotonoyl-CoA + H2O (R03026, EC 4.2.1.17). Catalysed by enoyl-CoA hydratase: F1C79_07365, F1C79_07980.
  Thiobenzamide => Thiobenzamide S-oxide. Thiobenzamide + Oxygen + NADPH + H+ <=> Thiobenzamide S-oxide + NADP+ + H2O (R07836, EC 1.14.13.-). Catalysed by monooxygenase: F1C79_22535.
  Thiobenzamide S-oxide => Thiobenzamide S,S-dioxide. Thiobenzamide S-oxide + NADPH + H+ + Oxygen <=> Thiobenzamide S,S-dioxide + NADP+ + H2O (R07837, EC 1.14.13.-). Catalysed by monooxygenase: F1C79_22535.
  Benzonitrile => Benzoate. Benzonitrile + 2 H2O <=> Benzoate + Ammonia (R05591, EC 3.5.5.1). Catalysed by nitrilase: F1C79_07280.
  Benzamide => Benzoate. Benzamide + H2O <=> Benzoate + Ammonia (R05590, EC 3.5.1.4). Catalysed by amidase: F1C79_04810, F1C79_05820, F1C79_25475, F1C79_26240.
  Gallate => (1E)-4-Oxobut-1-ene-1,2,4-tricarboxylate. Gallate + Oxygen <=> (1E)-4-Oxobut-1-ene-1,2,4-tricarboxylate (R09565, EC 1.13.11.57). Catalysed by gallate dioxygenase: F1C79_11695.

Name of this pathway: Aminobenzoate degradation - Pseudomonas denitrificans (nom. rej.)
KEGG pathway pden00627
Class: Metabolism > Xenobiotics biodegradation and metabolism
